Siroheme biosynthesis in Antarcticimicrobium luteum

Class: Porphyrin-containing compound metabolism. Proteins placed by automatic annotation (unreviewed entries).

Other members. Genes: cobA (E1832_01950, A0A4R5VHY7)
